L-phenylalanine biosynthesis in Enterococcus cecorum DSM 20682 = ATCC 43198

Class: Amino-acid biosynthesis. Proteins placed by automatic annotation (unreviewed entries).

Sub-pathway: phenylpyruvate from prephenate
Step 1 of 1: prephenate dehydratase (EC 4.2.1.51). Genes: aroK (OMO_00562, S1QWQ5)
  prephenate + H(+) = 3-phenylpyruvate + CO2 + H2O [RHEA:21648]
